EMBL GEMs Thermaerobacter subterraneus DSM 13965: Membrane Lipid Metabolism
Organism: Thermaerobacter subterraneus DSM 13965
51 reactions and 22 genes.
The model file names no subsystems; reactions are grouped by the subsystem or pathway that their identifiers have in BiGG, VMH, KEGG or MetaCyc, so a group may be only a fragment of its pathway.

1. Acyl-CoA dehydrogenase (butanoyl-CoA), EC 1.3.99.3
   Butanoyl-CoA + Flavin adenine dinucleotide oxidized <-> Crotonoyl-CoA + Flavin adenine dinucleotide reduced  (cytosol)
   Genes: WP_006903300.1 or WP_006903893.1 or WP_083855327.1

2. 3-hydroxyacyl-CoA dehydratase (3-hydroxybutanoyl-CoA), EC 4.2.1.55
   (S)-3-Hydroxybutanoyl-CoA <-> Crotonoyl-CoA + H2O  (cytosol)
   Genes: WP_006903636.1 or WP_006903735.1 or WP_006904322.1 or WP_006904866.1 or WP_083855328.1

3. Acyl-CoA dehydrogenase (hexanoyl-CoA), EC 1.3.99.3
   Flavin adenine dinucleotide oxidized + Hexanoyl-CoA (n-C6:0CoA) <-> Flavin adenine dinucleotide reduced + Trans-Hex-2-enoyl-CoA  (cytosol)
   Genes: WP_006903300.1 or WP_006903893.1 or WP_083855327.1

4. 3-hydroxyacyl-CoA dehydratase (3-hydroxyhexanoyl-CoA), EC 4.2.1.74
   (S)-3-Hydroxyhexanoyl-CoA <-> H2O + Trans-Hex-2-enoyl-CoA  (cytosol)
   Genes: WP_006903735.1 or WP_006904322.1 or WP_006904866.1 or WP_083855328.1

5. Acyl-CoA dehydrogenase (octanoyl-CoA), EC 1.3.99.3
   Flavin adenine dinucleotide oxidized + Octanoyl-CoA (n-C8:0CoA) <-> Flavin adenine dinucleotide reduced + Trans-Oct-2-enoyl-CoA  (cytosol)
   Genes: WP_006903300.1 or WP_006903893.1 or WP_083855327.1

6. 3-hydroxyacyl-CoA dehydratase (3-hydroxyoctanoyl-CoA), EC 4.2.1.74
   (S)-3-Hydroxyoctanoyl-CoA <-> H2O + Trans-Oct-2-enoyl-CoA  (cytosol)
   Genes: WP_006903735.1 or WP_006904322.1 or WP_006904866.1 or WP_083855328.1

7. Acyl-CoA dehydrogenase (dodecanoyl-CoA), EC 1.3.99.3
   Dodecanoyl-CoA (n-C12:0CoA) + Flavin adenine dinucleotide oxidized -> Trans-Dodec-2-enoyl-CoA + Flavin adenine dinucleotide reduced  (cytosol)
   Genes: WP_006903300.1 or WP_006903893.1 or WP_083855327.1

8. 3-hydroxyacyl-CoA dehydratase (3-hydroxydodecanoyl-CoA), EC 4.2.1.74
   (S)-3-Hydroxydodecanoyl-CoA <-> Trans-Dodec-2-enoyl-CoA + H2O  (cytosol)
   Genes: WP_006903735.1 or WP_006904322.1 or WP_006904866.1 or WP_083855328.1

9. Acyl-CoA dehydrogenase (tetradecanoyl-CoA), EC 1.3.99.3
   Flavin adenine dinucleotide oxidized + Tetradecanoyl-CoA (n-C14:0CoA) <-> Flavin adenine dinucleotide reduced + Trans-Tetradec-2-enoyl-CoA  (cytosol)
   Genes: WP_006903300.1 or WP_006903893.1 or WP_083855327.1

10. 3-cis-2-trans-enoyl-CoA isomerase, EC 5.3.3.8
   Tetradecenoyl-CoA (n-C14:1CoA) <-> Trans-Tetradec-2-enoyl-CoA  (cytosol)
   Genes: WP_006903047.1 or WP_006904322.1 or WP_006904866.1 or WP_083855328.1

11. 3-hydroxyacyl-CoA dehydratase (3-hydroxytetradecanoyl-CoA), EC 4.2.1.74
   (S)-3-Hydroxytetradecanoyl-CoA <-> H2O + Trans-Tetradec-2-enoyl-CoA  (cytosol)
   Genes: WP_006903735.1 or WP_006904322.1 or WP_006904866.1 or WP_083855328.1

12. Acyl-CoA dehydrogenase (octadecanoyl-CoA)
   Flavin adenine dinucleotide oxidized + Stearoyl-CoA (n-C18:0CoA) <-> Flavin adenine dinucleotide reduced + Trans-Octadec-2-enoyl-CoA  (cytosol)
   Genes: WP_006903300.1 or WP_006903893.1 or WP_083855327.1

13. 3-cis-2-trans-enoyl-CoA isomerase, EC 5.3.3.8
   Octadecenoyl-CoA (n-C18:1CoA) <-> Trans-Octadec-2-enoyl-CoA  (cytosol)
   Genes: WP_006903047.1 or WP_006904322.1 or WP_006904866.1 or WP_083855328.1

14. 3-hydroxyacyl-CoA dehydratase (3-hydroxyoctadecanoyl-CoA), EC 4.2.1.134
   (S)-3-Hydroxyoctadecanoyl-CoA <-> H2O + Trans-Octadec-2-enoyl-CoA  (cytosol)
   Genes: WP_006904322.1 or WP_006904866.1 or WP_083855328.1

15. 3-cis-2-trans-enoyl-CoA isomerase, EC 5.3.3.8
   Hexadecenoyl-CoA (n-C16:1CoA) <-> Trans-Hexadec-2-enoyl-CoA  (cytosol)
   Genes: WP_006903047.1 or WP_006904322.1 or WP_006904866.1 or WP_083855328.1

16. Acyl-CoA dehydrogenase (hexadecanoyl-CoA), EC 1.3.99.3
   Flavin adenine dinucleotide oxidized + Palmitoyl-CoA (n-C16:0CoA) <-> Flavin adenine dinucleotide reduced + Trans-Hexadec-2-enoyl-CoA  (cytosol)
   Genes: WP_006903300.1 or WP_006903893.1 or WP_083855327.1

17. 3-hydroxyacyl-CoA dehydratase (3-hydroxyhexadecanoyl-CoA), EC 4.2.1.74
   (S)-3-Hydroxyhexadecanoyl-CoA <-> H2O + Trans-Hexadec-2-enoyl-CoA  (cytosol)
   Genes: WP_006903735.1 or WP_006904322.1 or WP_006904866.1 or WP_083855328.1

18. 3-hydroxyacyl-CoA dehydrogenase (acetoacetyl-CoA), EC 1.1.1.35
   (S)-3-Hydroxybutanoyl-CoA + Nicotinamide adenine dinucleotide -> Acetoacetyl-CoA + H+ + Nicotinamide adenine dinucleotide - reduced  (cytosol)
   Genes: WP_006903047.1 or WP_006904445.1

19. Acetyl-CoA C-acetyltransferase, EC 2.3.1.9
   2 Acetyl-CoA <-> Acetoacetyl-CoA + Coenzyme A  (cytosol)
   Genes: WP_006904444.1 or WP_040826455.1

20. 3-ketoacyl-CoA thiolase, EC 2.3.1.9
   Acetoacetyl-CoA + Coenzyme A -> 2 Acetyl-CoA  (cytosol)
   Genes: WP_006904444.1

21. Acetyl-CoA C-acyltransferase (butanoyl-CoA) (r), EC 2.3.1.9
   Acetyl-CoA + Butanoyl-CoA <-> 3-Oxohexanoyl-CoA + Coenzyme A  (cytosol)
   Genes: WP_006903906.1 or WP_006904444.1

22. 3-hydroxyacyl-CoA dehydrogenase (3-oxohexanoyl-CoA), EC 1.1.1.35
   3-Oxohexanoyl-CoA + H+ + Nicotinamide adenine dinucleotide - reduced <-> (S)-3-Hydroxyhexanoyl-CoA + Nicotinamide adenine dinucleotide  (cytosol)
   Genes: WP_006903907.1

23. 3-hydroxyacyl-CoA dehydrogenase (3-oxohexanoyl-CoA), EC 1.1.1.35
   (S)-3-Hydroxyhexanoyl-CoA + Nicotinamide adenine dinucleotide -> 3-Oxohexanoyl-CoA + H+ + Nicotinamide adenine dinucleotide - reduced  (cytosol)
   Genes: WP_006903047.1 or WP_006904445.1

24. Acetyl-CoA C-acyltransferase (hexanoyl-CoA) (r), EC 2.3.1.9
   Acetyl-CoA + Hexanoyl-CoA (n-C6:0CoA) <-> 3-Oxooctanoyl-CoA + Coenzyme A  (cytosol)
   Genes: WP_006903906.1 or WP_006904444.1

25. 3-hydroxyacyl-CoA dehydrogenase (3-oxooctanoyl-CoA), EC 1.1.1.35
   3-Oxooctanoyl-CoA + H+ + Nicotinamide adenine dinucleotide - reduced <-> (S)-3-Hydroxyoctanoyl-CoA + Nicotinamide adenine dinucleotide  (cytosol)
   Genes: WP_006903907.1

26. 3-hydroxyacyl-CoA dehydrogenase (3-oxooctanoyl-CoA), EC 1.1.1.35
   (S)-3-Hydroxyoctanoyl-CoA + Nicotinamide adenine dinucleotide -> 3-Oxooctanoyl-CoA + H+ + Nicotinamide adenine dinucleotide - reduced  (cytosol)
   Genes: WP_006903047.1 or WP_006904445.1

27. Acetyl-CoA C-acyltransferase (octanoyl-CoA) (r), EC 2.3.1.9
   Acetyl-CoA + Octanoyl-CoA (n-C8:0CoA) <-> 3-Oxodecanoyl-CoA + Coenzyme A  (cytosol)
   Genes: WP_006903906.1 or WP_006904444.1

28. 3-hydroxyacyl-CoA dehydrogenase (3-oxodecanoyl-CoA), EC 1.1.1.35
   3-Oxodecanoyl-CoA + H+ + Nicotinamide adenine dinucleotide - reduced <-> (S)-3-Hydroxydecanoyl-CoA + Nicotinamide adenine dinucleotide  (cytosol)
   Genes: WP_006903907.1

29. 3-hydroxyacyl-CoA dehydratase (3-hydroxydecanoyl-CoA), EC 4.2.1.74
   (S)-3-Hydroxydecanoyl-CoA <-> Trans-Dec-2-enoyl-CoA + H2O  (cytosol)
   Genes: WP_006903735.1 or WP_006904322.1 or WP_006904866.1 or WP_083855328.1

30. Acyl-CoA dehydrogenase (decanoyl-CoA), EC 1.3.99.3
   Decanoyl-CoA (n-C10:0CoA) + Flavin adenine dinucleotide oxidized <-> Trans-Dec-2-enoyl-CoA + Flavin adenine dinucleotide reduced  (cytosol)
   Genes: WP_006903300.1 or WP_006903893.1 or WP_083855327.1

31. 3-hydroxyacyl-CoA dehydrogenase (3-oxodecanoyl-CoA), EC 1.1.1.35
   (S)-3-Hydroxydecanoyl-CoA + Nicotinamide adenine dinucleotide -> 3-Oxodecanoyl-CoA + H+ + Nicotinamide adenine dinucleotide - reduced  (cytosol)
   Genes: WP_006903047.1 or WP_006904445.1

32. Acetyl-CoA C-acyltransferase (dodecanoyl-CoA) (r), EC 2.3.1.9
   Acetyl-CoA + Dodecanoyl-CoA (n-C12:0CoA) <-> 3-Oxotetradecanoyl-CoA + Coenzyme A  (cytosol)
   Genes: WP_006904444.1

33. 3-hydroxyacyl-CoA dehydrogenase (3-oxotetradecanoyl-CoA), EC 1.1.1.35
   3-Oxotetradecanoyl-CoA + H+ + Nicotinamide adenine dinucleotide - reduced <-> (S)-3-Hydroxytetradecanoyl-CoA + Nicotinamide adenine dinucleotide  (cytosol)
   Genes: WP_006903907.1

34. 3-hydroxyacyl-CoA dehydrogenase (3-oxotetradecanoyl-CoA), EC 1.1.1.35
   (S)-3-Hydroxytetradecanoyl-CoA + Nicotinamide adenine dinucleotide -> 3-Oxotetradecanoyl-CoA + H+ + Nicotinamide adenine dinucleotide - reduced  (cytosol)
   Genes: WP_006903047.1 or WP_006904445.1

35. Acetyl-CoA C-acyltransferase (tetradecanoyl-CoA) (r), EC 2.3.1.9
   Acetyl-CoA + Tetradecanoyl-CoA (n-C14:0CoA) <-> 3-Oxohexadecanoyl-CoA + Coenzyme A  (cytosol)
   Genes: WP_006903906.1 or WP_006904444.1

36. 3-hydroxyacyl-CoA dehydrogenase (3-oxohexadecanoyl-CoA), EC 1.1.1.35
   3-Oxohexadecanoyl-CoA + H+ + Nicotinamide adenine dinucleotide - reduced <-> (S)-3-Hydroxyhexadecanoyl-CoA + Nicotinamide adenine dinucleotide  (cytosol)
   Genes: WP_006903907.1

37. 3-hydroxyacyl-CoA dehydrogenase (3-oxohexadecanoyl-CoA), EC 1.1.1.35
   (S)-3-Hydroxyhexadecanoyl-CoA + Nicotinamide adenine dinucleotide -> 3-Oxohexadecanoyl-CoA + H+ + Nicotinamide adenine dinucleotide - reduced  (cytosol)
   Genes: WP_006903047.1 or WP_006904445.1

38. Acetyl-CoA acyltransferase (hexadecanoyl-CoA), (r)
   3-Oxooctadecanoyl-CoA + Coenzyme A <-> Acetyl-CoA + Palmitoyl-CoA (n-C16:0CoA)  (cytosol)
   Genes: WP_006904444.1

39. Acetyl-CoA carboxylase, EC 6.4.1.2
   Acetyl-CoA + ATP + Bicarbonate -> ADP + H+ + Malonyl-CoA + Phosphate  (cytosol)
   Genes: WP_006903754.1 and WP_006903946.1

40. Malonyl-CoA-ACP transacylase, EC 2.3.1.86
   Acyl carrier protein + Malonyl-CoA <-> Coenzyme A + Malonyl-[acyl-carrier protein]  (cytosol)
   Genes: WP_006905003.1 or (WP_006905001.1 and WP_006905003.1)

41. Beta-ketoacyl-ACP synthase, EC 2.3.1.86
   Acetyl-ACP + H+ + Malonyl-[acyl-carrier protein] -> Acyl carrier protein + Acetoacetyl-ACP + CO2  (cytosol)
   Genes: WP_006905000.1 or WP_006905004.1 or (WP_006905000.1 and WP_006905004.1)

42. Acetyl-CoA ACP transacylase, EC 2.3.1.86
   Acyl carrier protein + Acetyl-CoA <-> Acetyl-ACP + Coenzyme A  (cytosol)
   Genes: WP_006905000.1 or WP_006905004.1

43. Beta-ketoacyl-ACP synthase (2), EC 2.3.1.180
   Acetyl-CoA + H+ + Malonyl-[acyl-carrier protein] -> Acetoacetyl-ACP + CO2 + Coenzyme A  (cytosol)
   Genes: WP_006905000.1 or WP_006905004.1 or (WP_006905000.1 and WP_006905004.1)

44. 3-hydroxy-myristoyl-ACP synthesis
   Dodecanoyl-ACP (n-C12:0ACP) + 2 H+ + Malonyl-[acyl-carrier protein] + Nicotinamide adenine dinucleotide phosphate - reduced -> (R)-3-Hydroxytetradecanoyl-[acyl-carrier protein] + Acyl carrier protein + CO2 + Nicotinamide adenine dinucleotide phosphate  (cytosol)
   Genes: WP_006905000.1 and WP_006905002.1 and WP_006905004.1

45. Malonyl-ACP decarboxylase, EC 4.1.1.87
   H+ + Malonyl-[acyl-carrier protein] -> Acetyl-ACP + CO2  (cytosol)
   Genes: WP_006905000.1 or WP_006905004.1

46. 3-hydroxyacyl-CoA dehydrogenase (3-oxooctadecanoyl-CoA), EC 1.1.1.35
   (S)-3-Hydroxyoctadecanoyl-CoA + Nicotinamide adenine dinucleotide -> 3-Oxooctadecanoyl-CoA + H+ + Nicotinamide adenine dinucleotide - reduced  (cytosol)
   Genes: WP_006903047.1

47. Acetyl-CoA C-acyltransferase (decanoyl-CoA) (r), EC 2.3.1.9
   3-Oxododecanoyl-CoA + Coenzyme A -> Acetyl-CoA + Decanoyl-CoA (n-C10:0CoA)  (cytosol)
   Genes: WP_006904444.1

48. CDP-Diacylglycerol pyrophostatase (Ecoli)
   H2O + 0.02 CDPdiacylglycerol (E coli) -> CMP + 2 H+ + 0.02 Phosphatidate (E.coli)  (cytosol)

49. CDP-Diacylglycerol synthetase (Ecoli)
   CTP + H+ + 0.02 Phosphatidate (E.coli) <-> Diphosphate + 0.02 CDPdiacylglycerol (E coli)  (cytosol)
   Genes: WP_006904943.1

50. 3-hydroxyacyl-CoA dehydrogenase (3-oxododecanoyl-CoA), EC 1.1.1.35
   3-Oxododecanoyl-CoA + H+ + Nicotinamide adenine dinucleotide - reduced <-> (S)-3-Hydroxydodecanoyl-CoA + Nicotinamide adenine dinucleotide  (cytosol)
   Genes: WP_006903907.1

51. 3-hydroxyacyl-CoA dehydrogenase (3-oxododecanoyl-CoA), EC 1.1.1.35
   (S)-3-Hydroxydodecanoyl-CoA + Nicotinamide adenine dinucleotide -> 3-Oxododecanoyl-CoA + H+ + Nicotinamide adenine dinucleotide - reduced  (cytosol)
   Genes: WP_006903047.1 or WP_006904445.1

Genes: WP_006904444.1, WP_040826455.1, WP_006903906.1, WP_006903754.1, WP_006903946.1, WP_006903300.1, WP_006903893.1, WP_083855327.1, WP_006905000.1, WP_006905004.1, WP_006903047.1, WP_006904322.1, WP_006904866.1, WP_083855328.1, WP_006904943.1, WP_006903636.1, WP_006903735.1, WP_006904445.1, WP_006903907.1, WP_006905002.1, WP_006905003.1, WP_006905001.1